1,4-dihydroxy-2-naphthoate biosynthesis in Polaribacter reichenbachii

Class: Quinol/quinone metabolism. Proteins placed by automatic annotation (unreviewed entries).

Sub-pathway: 1,4-dihydroxy-2-naphthoate from chorismate
Step 2 of 7: 2-succinyl-5-enolpyruvyl-6-hydroxy-3-cyclohexene-1-carboxylic-acid synthase (EC 2.2.1.9). Genes: menD (LPB301_16735, A0A1B8TPV3)
  isochorismate + 2-oxoglutarate + H(+) = 5-enolpyruvoyl-6-hydroxy-2-succinyl-cyclohex-3-ene-1-carboxylate + CO2 [RHEA:25593]
Step 6 of 7: 1,4-dihydroxy-2-naphthoyl-CoA synthase (EC 4.1.3.36). Genes: menB (LPB301_16720, A0A1B8TPW7)
  2-succinylbenzoyl-CoA + H(+) = 1,4-dihydroxy-2-naphthoyl-CoA + H2O [RHEA:26562]
